A KEGG organism pathway
Organism: Exiguobacterium mexicanum (Prokaryotes > Bacteria > Bacilli > Exiguobacterium)
The steps and any description are KEGG's general ones. This genome's genes are matched to them by orthology.
Only part of this genome's gene assignments is listed here.

Reactions:
- L-Methionine => S-Adenosyl-L-methionine. Orthophosphate + Diphosphate + S-Adenosyl-L-methionine <=> ATP + L-Methionine + H2O (R00177, EC 2.5.1.6). Catalysed by S-adenosylmethionine synthetase: metK (ACNOIU_05040).
- 3-Dehydroshikimate => 3,5-Dehydroshikimate. 3-Dehydroshikimate + NADP+ <=> 3,5-Dehydroshikimate + NADPH + H+ (R12885, EC 1.1.1.25). Catalysed by shikimate dehydrogenase: aroE (ACNOIU_11355).

The pathway described above: Biosynthesis of various plant secondary metabolites - Exiguobacterium mexicanum
KEGG pathway emex00999
Class: Metabolism > Biosynthesis of other secondary metabolites
